S-adenosyl-L-methionine biosynthesis in Planococcus massiliensis

Class: Amino-acid biosynthesis. Proteins placed by automatic annotation (unreviewed entries).

Sub-pathway: S-adenosyl-L-methionine from L-methionine
Step 1 of 1: methionine adenosyltransferase (EC 2.5.1.6). Genes: metK (BN1080_02276, A0A098ELY0)
  L-methionine + ATP + H2O = S-adenosyl-L-methionine + phosphate + diphosphate [RHEA:21080]
